Gut microbiome atlas model msp_0933: Purine metabolism
Organism: unclassified Blautia (metagenomic species pangenome msp_0933)
70 reactions.
The model file names no subsystems; reactions are grouped by the subsystem or pathway that their identifiers have in BiGG, VMH, KEGG or MetaCyc, so a group may be only a fragment of its pathway.

- H2O + ATP → ADP + Phosphate + H+ in the cytosol. ATP phosphohydrolase (protein-secreting) (EC 3.6.1.3, 3.6.1.5, 3.6.1.8, 3.6.1.15, 3.6.3.1, 3.6.3.2, 3.6.3.3, 3.6.3.4, 3.6.3.5, 3.6.3.6, 3.6.3.7, 3.6.3.8, 3.6.3.9, 3.6.3.10, 3.6.3.11, 3.6.3.12, 3.6.3.14, 3.6.3.15, 3.6.3.16, 3.6.3.17, 3.6.3.18, 3.6.3.19, 3.6.3.20, 3.6.3.21, 3.6.3.22, 3.6.3.23, 3.6.3.24, 3.6.3.25, 3.6.3.26, 3.6.3.27, 3.6.3.28, 3.6.3.29, 3.6.3.30, 3.6.3.31, 3.6.3.32, 3.6.3.33, 3.6.3.34, 3.6.3.35, 3.6.3.36, 3.6.3.37, 3.6.3.38, 3.6.3.39, 3.6.3.40, 3.6.3.41, 3.6.3.42, 3.6.3.43, 3.6.3.44, 3.6.3.46, 3.6.3.47, 3.6.3.48, 3.6.3.49, 3.6.3.50, 3.6.3.51, 3.6.3.52, 3.6.3.53, 3.6.4.1, 3.6.4.2, 3.6.4.3, 3.6.4.4, 3.6.4.5, 3.6.4.6, 3.6.4.7, 3.6.4.8, 3.6.4.9, 3.6.4.10, 3.6.4.11, 3.6.1.-), no gene assigned.
- ATP → PPi + cAMP in the cytosol. ATP pyrophosphate-lyase (cyclizing) (EC 4.6.1.1), no gene assigned.
- ATP + AMP ⇌ 2 ADP in the cytosol. ATP:AMP phosphotransferase (EC 2.7.4.3), no gene assigned.
- ATP + CO2 + NH3 ⇌ ADP + H+ + Carbamoylphosphate in the cytosol. ATP:carbamate phosphotransferase (EC 2.7.2.2), no gene assigned.
- H2O + AMP ⇌ ribose-5-phosphate + Adenine in the cytosol. AMP phosphoribohydrolase (EC 3.2.2.4), no gene assigned.
- PRPP + Adenine → PPi + AMP in the cytosol. AMP:pyrophosphate phosphoribosyltransferase (EC 2.4.2.7, 2.4.2.8), no gene assigned.
- H2O + H+ + Adenine → NH3 + HYXN in the cytosol. Adenine aminohydrolase (EC 3.5.4.2), no gene assigned.
- PRPP + HYXN → PPi + IMP in the cytosol. IMP:pyrophosphate phosphoribosyltransferase (EC 2.4.2.8), no gene assigned.
- H2O + IMP → Phosphate + H+ + Inosine in the cytosol. Inosine 5'-monophosphate phosphohydrolase (EC 3.1.3.5, 3.1.3.5), no gene assigned.
- H2O + Inosine ⇌ D-Ribose + HYXN in the cytosol. Inosine ribohydrolase (EC 3.2.2.1, 3.2.2.2, 3.2.2.8), no gene assigned.
- H2O + Adenosine ⇌ D-Ribose + Adenine in the cytosol. Adenosine ribohydrolase (EC 3.2.2.1, 3.2.2.7, 3.2.2.8), no gene assigned.
- H2O + Guanosine ⇌ D-Ribose + Guanine in the cytosol. Guanosine ribohydrolase (EC 3.2.2.1, 3.2.2.8), no gene assigned.
- H2O + Xanthosine ⇌ D-Ribose + XAN in the cytosol. Xanthosine ribohydrolase (EC 3.2.2.1, 3.2.2.8), no gene assigned.
- H2O + NAD + HYXN ⇌ NADH + H+ + XAN in the cytosol. Xanthine:NAD+ oxidoreductase (EC 1.17.1.4, 1.1.1.204), no gene assigned.
- H2O + NAD + XAN → NADH + H+ + Urate in the cytosol. xanthine:NAD+ oxidoreductase (EC 1.17.1.4, 1.1.1.204), no gene assigned.
- PRPP + XAN → PPi + XMP in the cytosol. XMP:pyrophosphate phosphoribosyltransferase (EC 2.4.2.22, 2.4.2.8), no gene assigned.
- H2O + NAD + IMP ⇌ NADH + H+ + XMP in the cytosol. IMP:NAD+ oxidoreductase (EC 1.1.1.205), no gene assigned.
- ATP + NH3 + XMP ⇌ PPi + AMP + H+ + GMP in the cytosol. Xanthosine-5'-phosphate:ammonia ligase (AMP-forming) (EC 6.3.4.1, 6.3.5.2), no gene assigned.
- ATP + GMP ⇌ ADP + GDP in the cytosol. ATP:(d)GMP phosphotransferase (EC 2.7.4.8), no gene assigned.
- H2O + GMP → Phosphate + H+ + Guanosine in the cytosol. Guanosine 5'-monophosphate phosphohydrolase (EC 3.1.3.5, 3.1.3.5), no gene assigned.
- Phosphate + H+ + Guanosine ⇌ Guanine + Ribose 1-phosphate in the cytosol. guanosine:orthophosphate ribosyltransferase (EC 2.4.2.1, 2.4.2.15), no gene assigned.
- PRPP + Guanine → PPi + GMP in the cytosol. GMP:pyrophosphate phosphoribosyltransferase (EC 2.4.2.7, 2.4.2.8, 2.4.2.22), no gene assigned.
- H2O + H+ + Guanine → NH3 + XAN in the cytosol. Guanine aminohydrolase (EC 3.5.4.3), no gene assigned.
- Phosphate + H+ + Xanthosine ⇌ XAN + Ribose 1-phosphate in the cytosol. Xanthosine:orthophosphate ribosyltransferase (EC 2.4.2.1), no gene assigned.
- Phosphate + H+ + Adenosine ⇌ Adenine + Ribose 1-phosphate in the cytosol. Adenosine:orthophosphate ribosyltransferase (EC 2.4.2.1), no gene assigned.
- Phosphate + H+ + Deoxyadenosine ⇌ Adenine + deoxyribose-1-phosphate in the cytosol. Deoxyadenosine:orthophosphate ribosyltransferase (EC 2.4.2.1, 2.4.2.4), no gene assigned.
- Phosphate + H+ + Deoxyguanosine ⇌ Guanine + deoxyribose-1-phosphate in the cytosol. Deoxyguanosine:orthophosphate ribosyltransferase (EC 2.4.2.1, 2.4.2.4), no gene assigned.
- Phosphate + H+ + Deoxyinosine ⇌ HYXN + deoxyribose-1-phosphate in the cytosol. Deoxyinosine:orthophosphate ribosyltransferase (EC 2.4.2.1, 2.4.2.4), no gene assigned.
- Phosphate + H+ + Inosine ⇌ HYXN + Ribose 1-phosphate in the cytosol. inosine:orthophosphate ribosyltransferase (EC 2.4.2.1, 2.4.2.15), no gene assigned.
- H2O + ATP + L-Glutamine + XMP → PPi + AMP + L-Glutamate + H+ + GMP in the cytosol. Xanthosine-5'-phosphate:L-glutamine amido-ligase (AMP-forming) (EC 6.3.5.2), no gene assigned.
- H2O + XMP → Phosphate + H+ + Xanthosine in the cytosol. Xanthosine 5'-phosphate phosphohydrolase (EC 3.1.3.5, 3.1.3.5), no gene assigned.
- H2O + IMP ⇌ FAICAR in the cytosol. IMP 1,2-hydrolase (decyclizing) (EC 3.5.4.10), no gene assigned.
- GTP + L-Aspartate + IMP ⇌ Phosphate + GDP + 2 H+ + Adenylosuccinate in the cytosol. IMP:L-aspartate ligase (GDP-forming) (EC 6.3.4.4), no gene assigned.
- Adenylosuccinate ⇌ AMP + Fumarate in the cytosol. N6-(1,2-Dicarboxyethyl)AMP AMP-lyase (EC 4.3.2.2), no gene assigned.
- SAICAR ⇌ Fumarate + AICAR in the cytosol. 1-(5'-Phosphoribosyl)-5-amino-4-(N-succinocarboxamide)-imidazole (EC 4.3.2.2), no gene assigned.
- 10-Formyltetrahydrofolate + AICAR → Tetrahydrofolate + FAICAR in the cytosol. 10-Formyltetrahydrofolate:5'-phosphoribosyl-5-amino-4- (EC 2.1.2.3), no gene assigned.
- H2O + AMP → Phosphate + H+ + Adenosine in the cytosol. Adenosine 5'-monophosphate phosphohydrolase (EC 3.1.3.5, 3.1.3.5), no gene assigned.
- H2O + AppppA → ATP + AMP in the cytosol. P1,P4-Bis(5'-adenosyl) tetraphosphate nucleotidohydrolase (EC 3.6.1.17), no gene assigned.
- H2O + GTP → PPi + GMP in the cytosol. Guanosine 5'-triphosphate pyrophosphohydrolase (EC 3.6.1.8, 3.6.1.19), no gene assigned.
- ATP + GTP → AMP + Guanosine 5'-triphosphate,3'-diphosphate in the cytosol. ATP:GTP 3'-pyrophosphotransferase (EC 2.7.6.5), no gene assigned.
- H2O + Guanosine 5'-triphosphate,3'-diphosphate → Phosphate + H+ + Guanosine 3',5'-bis(diphosphate) in the cytosol. Guanosine 3'-diphosphate 5'-triphosphate 5'-phosphohydrolase (EC 3.6.1.11, 3.6.1.40), no gene assigned.
- GDP + Phosphoenolpyruvate → Pyruvate + GTP in the cytosol. GTP:pyruvate O2-phosphotransferase (EC 2.7.1.40), no gene assigned.
- GTP → PPi + cGMP in the cytosol. GTP pyrophosphate-lyase (cyclizing) (EC 4.6.1.1, 4.6.1.2), no gene assigned.
- H2O + ITP → PPi + IMP in the cytosol. Inosine 5'-triphosphate pyrophosphohydrolase (EC 3.6.1.8, 3.6.1.19), no gene assigned.
- Ureidoglycolate → Glyoxalate + Urea in the cytosol. (-)-Ureidoglycolate urea-lyase (EC 4.3.2.3), no gene assigned.
- H2O + 2 H+ + Urea → CO2 + 2 NH3 in the cytosol. Urea amidohydrolase (EC 3.5.1.5), no gene assigned.
- H2O + ADPribose → AMP + ribose-5-phosphate in the cytosol. ADPribose ribophosphohydrolase (EC 3.6.1.13), no gene assigned.
- H2O + L-Glutamine + PRPP → PPi + L-Glutamate + 5-Phosphoribosylamine in the cytosol. 5-Phosphoribosylamine:pyrophosphate phosphoribosyltransferase (EC 2.4.2.14), no gene assigned.
- ATP + Glycine + 5-Phosphoribosylamine → ADP + Phosphate + H+ + GAR in the cytosol. 5-Phospho-D-ribosylamine:glycine ligase (ADP-forming) (EC 6.3.4.13), no gene assigned.
- 10-Formyltetrahydrofolate + GAR → H+ + Tetrahydrofolate + N-Formyl-GAR in the cytosol. 10-Formyltetrahydrofolate:5'-phosphoribosylglycinamide (EC 2.1.2.2), no gene assigned.
- H2O + ATP + L-Glutamine + N-Formyl-GAR → ADP + Phosphate + L-Glutamate + H+ + 5'-Phosphoribosylformylglycinamidine in the cytosol. 5'-Phosphoribosylformylglycinamide:L-glutamine amido-ligase (EC 6.3.5.3), no gene assigned.
- ATP + 5'-Phosphoribosylformylglycinamidine ⇌ ADP + Phosphate + H+ + AIR in the cytosol. 2-(Formamido)-N1-(5-phosphoribosyl)acetamidine cyclo-ligase (EC 6.3.3.1), no gene assigned.
- H2O + GppppG → GTP + GMP in the cytosol. P1,P4-Bis(5'-nucleosyl)-tetraphosphate nucleotidohydrolase (EC 3.6.1.17), no gene assigned.
- H2O + XppppX → XMP + XTP in the cytosol. P1,P4-Bis(5'-nucleosyl)-tetraphosphate nucleotidohydrolase (EC 3.6.1.17), no gene assigned.
- H2O + XTP → PPi + XMP in the cytosol. XTP pyrophosphohydrolase (EC 3.6.1.19), no gene assigned.
- H2O + dITP → PPi + dIMP in the cytosol. 2'-Deoxyinosine-5'-triphosphate pyrophosphohydrolase (EC 3.6.1.19), no gene assigned.
- H2O + 2',3'-Cyclic AMP → 3'-AMP in the cytosol. 2',3'-Cyclic AMP 3'-nucleotidohydrolase (EC 3.1.4.16), no gene assigned.
- H2O + 3'-AMP → Phosphate + H+ + Adenosine in the cytosol. 3'-Adenosine monophosphate phosphohydrolase (EC 3.1.3.6), no gene assigned.
- PRPP + 5-Amino-4-imidazolecarboxyamide → PPi + AICAR in the cytosol. 1-(5'-Phosphoribosyl)-5-amino-4-imidazolecarboxamide:pyrophosphate (EC 2.4.2.7), no gene assigned.
- ATP + L-Aspartate + 5'-Phosphoribosyl-4-carboxy-5-aminoimidazole → ADP + Phosphate + 2 H+ + SAICAR in the cytosol. 1-(5-Phosphoribosyl)-5-amino-4-carboxyimidazole:L-aspartate ligase (EC 6.3.2.6), no gene assigned.
- H2O + 2',3'-Cyclic GMP → Gp in the cytosol. 2',3'-Cyclic GMP 3'-nucleotidohydrolase (EC 3.1.4.16), no gene assigned.
- H2O + Gp → Phosphate + H+ + Guanosine in the cytosol. Guanosine 3'-phosphate phosphohydrolase (EC 3.1.3.6), no gene assigned.
- 5'-Phosphoribosyl-4-carboxy-5-aminoimidazole → H+ + 5-phosphoribosyl-5-carboxyaminoimidazole in the cytosol. 5-carboxyamino-1-(5-phospho-D-ribosyl)imidazole carboxymutase (EC 5.4.99.18), no gene assigned.
- GDP + trdrd → H2O + dGDP + trdox in the cytosol. Ribonucleotide reductase: GDP (EC 1.17.4.1), no gene assigned.
- Phosphoenolpyruvate + dGDP → Pyruvate + dGTP in the cytosol. dATP:pyruvate O2-phosphotransferase (EC 2.7.1.40), no gene assigned.
- H2O + dGTP → PPi + dGMP in the cytosol. 2'-Deoxyguanosine 5'-triphosphate pyrophosphohydrolase (EC 3.6.1.19), no gene assigned.
- H2O + dGMP → Phosphate + H+ + Deoxyguanosine in the cytosol. 2'-Deoxyguanosine 5'-monophosphate phosphohydrolase (EC 3.1.3.5, 3.1.3.5), no gene assigned.
- H+ + Deoxyguanosine + Triphosphate → H2O + dGTP in the cytosol. dGTP triphosphohydrolase (EC 3.1.5.1), no gene assigned.
- ATP + dGMP ⇌ ADP + dGDP in the cytosol. ATP:(d)GMP phosphotransferase (EC 2.7.4.12, 2.7.4.8), no gene assigned.
- GTP + trdrd → H2O + dGTP + trdox in the cytosol. Ribonucleotide reductase: GTP (EC 1.17.4.2), no gene assigned.